Type X secretion system in Leptotrichia buccalis C-1013-b DSM 1135

Genome GCF_000023905.1 (Fusobacteriota); 2 of 6 orthologous groups present.

- ChiX, Type X secretion system peptidoglycan hydrolase component ChiX (COG6078): LEBU_RS05730 (WP_015769395.1, 208 aa)
- ZliS, Type X secretion system component, combines lysozyme-like N-acetylmuramidase GH108 and peptidoglycan hydrolase domains (COG3926): LEBU_RS09020 (WP_015770030.1, 176 aa)
Not found in this genome: ChiW (COG6077), ChiY (COG6079), ChiZ (COG6080), LydA (COG6081)
